Trehalose biosynthesis in Spirochaeta africana DSM 8902

Class: Glycan biosynthesis. Proteins placed by automatic annotation (unreviewed entries).

Member: alpha,alpha-trehalose-phosphate synthase (UDP-forming) (EC 2.4.1.15). Genes: Spiaf_1194 (H9UID0)
  D-glucose 6-phosphate + UDP-alpha-D-glucose = alpha,alpha-trehalose 6-phosphate + UDP + H(+) [RHEA:18889]
Other members. Genes: Spiaf_0304 (H9UFW9)
